MapMan bin: Solute transport > primary active transport > ABC superfamily > ABC2 family > subfamily ABCG transporter
Species: Tarenaya hassleriana
Database: MapMan bin assignment (PLAZA 5.0)
Identifier: 24.1.3.2.2
Parent bin: Solute transport > primary active transport > ABC superfamily > ABC2 family

Genes assigned to this bin (47):
- THA.LOC104798523
- THA.LOC104798784
- THA.LOC104799262
- THA.LOC104799918
- THA.LOC104800115
- THA.LOC104800279
- THA.LOC104800412
- THA.LOC104800586
- THA.LOC104800735
- THA.LOC104800736
- THA.LOC104801533
- THA.LOC104804404
- THA.LOC104804478
- THA.LOC104804849
- THA.LOC104805238
- THA.LOC104805376
- THA.LOC104805934
- THA.LOC104806509
- THA.LOC104806515
- THA.LOC104808218
- THA.LOC104808500
- THA.LOC104809017
- THA.LOC104809998
- THA.LOC104809999
- THA.LOC104810245
- THA.LOC104810557
- THA.LOC104810868
- THA.LOC104811049
- THA.LOC104812196
- THA.LOC104812483
- THA.LOC104814393
- THA.LOC104814848
- THA.LOC104815690
- THA.LOC104816873
- THA.LOC104817641
- THA.LOC104817961
- THA.LOC104823106
- THA.LOC104823481
- THA.LOC104823489
- THA.LOC104823509
- THA.LOC104823881
- THA.LOC104824624
- THA.LOC104825118
- THA.LOC104825721
- THA.LOC104826788
- THA.LOC104826825
- THA.LOC104827310
